Lipoprotein biosynthesis (diacylglyceryl transfer) in Enteractinococcus coprophilus

Class: Protein modification. Proteins placed by automatic annotation (unreviewed entries).

Member: phosphatidylglycerol--prolipoprotein diacylglyceryl transferase (EC 2.5.1.145). Genes: lgt (FB556_1263, A0A543AJ30)
  L-cysteinyl-[prolipoprotein] + a 1,2-diacyl-sn-glycero-3-phospho-(1'-sn-glycerol) = an S-1,2-diacyl-sn-glyceryl-L-cysteinyl-[prolipoprotein] + sn-glycerol 1-phosphate + H(+) [RHEA:56712]
